Cell wall biosynthesis in Paeniclostridium sordellii SSCC33589
Subsystem of AGORA2 Paeniclostridium sordellii SSCC33589, a genome-scale metabolic model of Paeniclostridium sordellii SSCC33589, version 2.01. It holds 37 reactions and 22 genes.
Reactions are grouped by the subsystem they have in other AGORA2 strains.

reaction | equation | compartment | EC | gene rule | PMID
CDP-glycerol polyglycerophosphate glycerophosphotransferase | N-Acetyl-beta-D-mannosaminyl-1,4-N-acetyl-D- glucosaminyldiphosphoundecaprenol + 45 CDPglycerol <-> 45 CMP + 45 H+ + Prenol-45n teichoic acid | cytoplasm | - | - | -
D-alanine-polyphosphoribitol ligase | 45 D-alanine + 45 ATP + Prenol-45n teichoic acid -> 45 AMP + 45 H2O + 45 Diphosphate + Prenol-45n teichoic acid-alanine substituted | cytoplasm | - | Paeniclostridium_sordellii_SSCC33589__.RAST.CDS.775 and Paeniclostridium_sordellii_SSCC33589__.RAST.CDS.777 and Paeniclostridium_sordellii_SSCC33589__.RAST.CDS.779 and Paeniclostridium_sordellii_SSCC33589__.RAST.CDS.776 | -
Teichoic acid D-alanine substituted export | Peptidoglycan polymer (n-1 subunits) + Prenol-45n teichoic acid-alanine substituted <-> glycerol teichoic acid (n=45), linked, D-ala substituted + Undecaprenyl phosphate | cytoplasm | - | - | -
UDP-N-acetylglucosamine:undecaprenylphosphate N-acetylglucosamine -1-phosphate transferase | UDP-N-acetyl-alpha-D-glucosamine(2-) + Undecaprenyl phosphate -> UMP + Undecaprenyl diphospho N-acetyl-glucosamine | cytoplasm | 2.7.8.33 | - | -
Minor teichoic acid synthesis (n=30) | H2O + 30 UDP-N-acetyl-D-galactosamine(2-) + 30 UDPglucose <-> minor teichoic acid (acetylgalactosamine glucose phosphate, n=30) + 30 UDP + 30 UMP | cytoplasm | - | - | -
teichuronic acid n=45 unlinked GalNAc-GlcA repeated | 45 UDP-N-acetyl-D-galactosamine(2-) + 45 UDP-D-glucuronate <-> 45 H+ + teichuronic acid (GlcA + GalNac, 45 repeating unit) + 45 UDP + 45 UMP | cytoplasm | - | unknown gene and Paeniclostridium_sordellii_SSCC33589__.RAST.CDS.2298 and unknown genes | -
phospho-N-acetylmuramoyl-pentapeptide-transferase (gamma-glutamate) | UDP-N-acetylmuramoyl-L-alanyl-gamma-D-glutamyl-L-lysyl-D-alanyl-D-alanine + Undecaprenyl phosphate -> Undecaprenyl-diphospho-N-acetylmuramoyl-L-alanyl-gamma-D-glutamyl-L-lysyl-D-alanyl-D-alanine + UMP | cytoplasm | 2.7.8.13 | Paeniclostridium_sordellii_SSCC33589__.RAST.CDS.2241 | -
UDP-N-acetylglucosamine-N-acetylmuramyl-(pentapeptide)pyrophosphoryl-undecaprenol N-acetylglucosamine transferase | Undecaprenyl-diphospho-N-acetylmuramoyl-L-alanyl-gamma-D-glutamyl-L-lysyl-D-alanyl-D-alanine + UDP-N-acetyl-alpha-D-glucosamine(2-) -> H+ + Undecaprenyl-diphospho-N-acetylmuramoyl-(N-acetylglucosamine)-L-alanyl-gamma-D-glutamyl-L-lysyl-D-alanyl-D-alanine + UDP | cytoplasm | 2.4.1.227 | Paeniclostridium_sordellii_SSCC33589__.RAST.CDS.2238 | -
phospho-N-acetylmuramoyl-pentapeptide-transferase (meso-2,6-diaminopimelate) | Undecaprenyl phosphate + UDP-N-acetylmuramoyl-L-alanyl-D-glutamyl-meso-2,6-diaminopimeloyl-D-alanyl-D-alanine -> Undecaprenyl-diphospho-N-acetylmuramoyl-L-alanyl-D-glutamyl-meso-2,6-diaminopimeloyl-D-alanyl-D-alanine + UMP | cytoplasm | 2.7.8.13 | Paeniclostridium_sordellii_SSCC33589__.RAST.CDS.2241 | -
UDP-N-acetylglucosamine-N-acetylmuramyl-(pentapeptide)pyrophosphoryl-undecaprenol N-acetylglucosamine transferase | UDP-N-acetyl-alpha-D-glucosamine(2-) + Undecaprenyl-diphospho-N-acetylmuramoyl-L-alanyl-D-glutamyl-meso-2,6-diaminopimeloyl-D-alanyl-D-alanine -> H+ + Undecaprenyl-diphospho-N-acetylmuramoyl-(N-acetylglucosamine)-L-ala-D-glu-meso-2,6-diaminopimeloyl-D-ala-D-ala + UDP | cytoplasm | 2.4.1.227 | Paeniclostridium_sordellii_SSCC33589__.RAST.CDS.2238 | -
Peptidoglycan subunit synthesis | Peptidoglycan polymer (n-1 subunits) + H+ + Undecaprenyl-diphospho-N-acetylmuramoyl-(N-acetylglucosamine)-L-ala-D-glu-meso-2,6-diaminopimeloyl-D-ala-D-ala -> Peptidoglycan polymer (n subunits) + CO2 + Undecaprenyl diphosphate | cytoplasm | - | Paeniclostridium_sordellii_SSCC33589__.RAST.CDS.1676 or Paeniclostridium_sordellii_SSCC33589__.RAST.CDS.3192 or Paeniclostridium_sordellii_SSCC33589__.RAST.CDS.825 | -
undecaprenyl-diphosphatase | H2O + Undecaprenyl diphosphate -> H+ + phosphate + Undecaprenyl phosphate | cytoplasm | 3.6.1.27 | Paeniclostridium_sordellii_SSCC33589__.RAST.CDS.720 | -
Teichoic acid glucose substituted export | Peptidoglycan polymer (n-1 subunits) + Prenol-45n teichoic acid-glucose substituted <-> glycerol teichoic acid (n=45), linked, glucose substituted + Undecaprenyl phosphate | cytoplasm | - | - | -
Teichoic acid unsubstituted export | Peptidoglycan polymer (n-1 subunits) + Prenol-45n teichoic acid <-> glycerol teichoic acid (n=45), linked, unsubstituted + Undecaprenyl phosphate | cytoplasm | - | - | -
Polyglycerol-phosphate alpha-glucosyltransferase | Prenol-45n teichoic acid + 45 UDPglucose <-> 45 H+ + Prenol-45n teichoic acid-glucose substituted + 45 UDP | cytoplasm | - | - | -
glucosamine-1-phosphate N-acetyltransferase | Acetyl-CoA + D-Glucosamine 1-phosphate -> N-Acetyl-D-glucosamine 1-phosphate + CoA + H+ | cytoplasm | 2.3.1.157 | Paeniclostridium_sordellii_SSCC33589__.RAST.CDS.3373 and Paeniclostridium_sordellii_SSCC33589__.RAST.CDS.3373 | -
3-hydroxybutyryl-CoA dehydrogenase | 3-hydroxyadipyl-CoA + NAD+ -> 2 H+ + NADH + 3-Oxoadipyl-CoA | cytoplasm | 1.1.1.157 | - | -
Hexadecanoyl(palmitoyl)-glycerol-3-phosphate O-acyltransferase | Glycerol 3-phosphate + fa6coa,Iso-C16:0 CoA Isohexadecanoyl-CoA <-> 1-hexadecanoyl-sn-glycerol 3-phosphate + CoA | cytoplasm | - | Paeniclostridium_sordellii_SSCC33589__.RAST.CDS.2217 and Paeniclostridium_sordellii_SSCC33589__.RAST.CDS.2164 | -
phosphoglucosamine mutase | D-Glucosamine 1-phosphate <-> D-Glucosamine 6-phosphate | cytoplasm | 5.4.2.10 | Paeniclostridium_sordellii_SSCC33589__.RAST.CDS.3022 | -
Stearoyl-glycerol-3-phosphate O-acyltransferase | Glycerol 3-phosphate + Stearoyl-CoA (n-C18:0CoA) -> 1-octadecanoyl-sn-glycerol 3-phosphate + CoA | cytoplasm | - | Paeniclostridium_sordellii_SSCC33589__.RAST.CDS.2164 and Paeniclostridium_sordellii_SSCC33589__.RAST.CDS.2217 | -
Tetradecanoyl-CoA(myristoyl)-glycerol-3-phosphate O-acyltransferase | Glycerol 3-phosphate + Tetradecanoyl-CoA (n-C14:0CoA) <-> 1-tetradecanoyl-sn-glycerol 3-phosphate + CoA | cytoplasm | - | Paeniclostridium_sordellii_SSCC33589__.RAST.CDS.2164 and Paeniclostridium_sordellii_SSCC33589__.RAST.CDS.2217 | -
Myristoyl-lipoteichoic acid synthesis n=24 unlinked D-alanine substituted | 24 D-alanine + 24 ATP + Myristoyllipoteichoic acid (n=24), linked, unsubstituted -> 24 AMP + 24 H2O + Myristoyllipoteichoic acid (n=24), linked, D-alanine substituted + 24 Diphosphate | cytoplasm | - | Paeniclostridium_sordellii_SSCC33589__.RAST.CDS.779 | -
Palmitoyl-lipoteichoic acid synthesis n=24 unlinked D-alanine substituted | 24 D-alanine + 24 ATP + Palmitoyllipoteichoic acid (n=24), linked, unsubstituted -> 24 AMP + 24 H2O + Palmitoyllipoteichoic acid (n=24), linked, D-alanine substituted + 24 Diphosphate | cytoplasm | - | Paeniclostridium_sordellii_SSCC33589__.RAST.CDS.779 | -
Stearoyl-lipoteichoic acid synthesis n=24 unlinked D-alanine substituted | 24 D-alanine + 24 ATP + Stearoyllipoteichoic acid (n=24), linked, unsubstituted -> 24 AMP + 24 H2O + 24 Diphosphate + Stearoyllipoteichoic acid (n=24), linked, D-alanine substituted | cytoplasm | - | Paeniclostridium_sordellii_SSCC33589__.RAST.CDS.779 | -
Anteisopentadecanoyl-lipoteichoic acid synthesis n=24 unlinked D-alanine substituted | Anteisopentadecanoyllipoteichoic acid (n=24), linked, unsubstituted + 24 D-alanine + 24 ATP -> Anteisopentadecanoyllipoteichoic acid (n=24), linked, D-alanine substituted + 24 AMP + 24 H2O + 24 Diphosphate | cytoplasm | - | Paeniclostridium_sordellii_SSCC33589__.RAST.CDS.779 | -
Anteisoheptadecanoyl-lipoteichoic acid synthesis n=24 unlinked D-alanine substituted | Anteisoheptadecanoyllipoteichoic acid (n=24), linked, unsubstituted + 24 D-alanine + 24 ATP -> Anteisoheptadecanoyllipoteichoic acid (n=24), linked, D-alanine substituted + 24 AMP + 24 H2O + 24 Diphosphate | cytoplasm | - | Paeniclostridium_sordellii_SSCC33589__.RAST.CDS.779 | -
Isotetradecanoyl-lipoteichoic acid synthesis n=24 unlinked D-alanine substituted | 24 D-alanine + 24 ATP + Isotetradecanoyllipoteichoic acid (n=24), linked, unsubstituted -> 24 AMP + 24 H2O + Isotetradecanoyllipoteichoic acid (n=24), linked, D-alanine substituted + 24 Diphosphate | cytoplasm | - | Paeniclostridium_sordellii_SSCC33589__.RAST.CDS.779 | -
Isopentadecanoyl-lipoteichoic acid synthesis n=24 unlinked D-alanine substituted | 24 D-alanine + 24 ATP + Isopentadecanoyllipoteichoic acid (n=24), linked, unsubstituted -> 24 AMP + 24 H2O + Isopentadecanoyllipoteichoic acid (n=24), linked, D-alanine substituted + 24 Diphosphate | cytoplasm | - | Paeniclostridium_sordellii_SSCC33589__.RAST.CDS.779 | -
Isohexadecanoyl-lipoteichoic acid synthesis n=24 unlinked D-alanine substituted | 24 D-alanine + 24 ATP + Isohexadecanoyllipoteichoic acid (n=24), linked, unsubstituted -> 24 AMP + 24 H2O + Isohexadecanoyllipoteichoic acid (n=24), linked, D-alanine substituted + 24 Diphosphate | cytoplasm | - | Paeniclostridium_sordellii_SSCC33589__.RAST.CDS.779 | -
Isoheptadecanoyl-lipoteichoic acid synthesis n=24 unlinked D-alanine substituted | 24 D-alanine + 24 ATP + Isoheptadecanoyllipoteichoic acid (n=24), linked, unsubstituted -> 24 AMP + 24 H2O + Isoheptadecanoyllipoteichoic acid (n=24), linked, D-alanine substituted + 24 Diphosphate | cytoplasm | - | Paeniclostridium_sordellii_SSCC33589__.RAST.CDS.779 | -
UDP-N-acetylenolpyruvoylglucosamine reductase | H+ + NADPH + UDP-N-acetyl-3-O-(1-carboxyvinyl)-D-glucosamine -> NADP+ + UDP-N-acetylmuramate | cytoplasm | 1.1.1.158 | Paeniclostridium_sordellii_SSCC33589__.RAST.CDS.2894 | -
UDP-N-acetylmuramoyl-L-alanine synthetase | L-alanine + ATP + UDP-N-acetylmuramate -> ADP + H+ + phosphate + UDP-N-acetylmuramoyl-L-alanine | cytoplasm | 6.3.2.8 | Paeniclostridium_sordellii_SSCC33589__.RAST.CDS.3370 | -
UDP-N-acetylmuramoyl-L-alanyl-D-glutamate synthetase | ATP + D-Glutamate + UDP-N-acetylmuramoyl-L-alanine -> ADP + H+ + phosphate + UDP-N-acetylmuramoyl-L-alanyl-D-glutamate | cytoplasm | 6.3.2.9 | Paeniclostridium_sordellii_SSCC33589__.RAST.CDS.2240 | -
UDP-N-acetylmuramoyl-L-alanyl-D-glutamyl-meso-2,6-diaminopimelate synthetase | meso-2,6-Diaminoheptanedioate + ATP + UDP-N-acetylmuramoyl-L-alanyl-D-glutamate -> ADP + H+ + phosphate + UDP-N-acetylmuramoyl-L-alanyl-D-gamma-glutamyl-meso-2,6-diaminopimelate | cytoplasm | 6.3.2.13 | Paeniclostridium_sordellii_SSCC33589__.RAST.CDS.2252 | -
UDP-N-acetylmuramoyl-L-alanyl-D-glutamyl-meso-2,6-diaminopimeloyl-D-alanyl-D-alanine synthetase | D-Alanyl-D-alanine + ATP + UDP-N-acetylmuramoyl-L-alanyl-D-gamma-glutamyl-meso-2,6-diaminopimelate -> ADP + H+ + phosphate + UDP-N-acetylmuramoyl-L-alanyl-D-glutamyl-meso-2,6-diaminopimeloyl-D-alanyl-D-alanine | cytoplasm | 6.3.2.15 | - | -
Undecaprenyl diphosphate synthase | Farnesyl diphosphate + 8 Isopentenyl diphosphate -> 8 Diphosphate + Undecaprenyl diphosphate | cytoplasm | 2.5.1.31 | Paeniclostridium_sordellii_SSCC33589__.RAST.CDS.2600 or Paeniclostridium_sordellii_SSCC33589__.RAST.CDS.2285 | -
URFGTT | 2-Octaprenyl-6-methoxy-1,4-benzoquinone + S-Adenosyl-L-methionine -> 2-Octaprenyl-3-methyl-6-methoxy-1,4-benzoquinone + S-Adenosyl-L-homocysteine + H+ | cytoplasm | 2.1.1.- | Paeniclostridium_sordellii_SSCC33589__.RAST.CDS.889 | -